One subsystem of AGORA2 Colibacter massiliensis DSM 103304, a genome-scale metabolic model of Colibacter massiliensis DSM 103304, version 2.01: 51 reactions and 7 genes.

1. 1-tetradecanoyl-sn-glycerol 3-phosphate O-acyltransferase (n-C14:0), EC 2.3.1.51
   1-tetradecanoyl-sn-glycerol 3-phosphate + Myristoyl-ACP (n-C14:0ACP) -> acyl carrier protein + 1,2-ditetradecanoyl-sn-glycerol 3-phosphate  (cytosol)
   Genes: BQ2674_RS01725

2. CDP-diacylglycerol synthetase (n-C14:0), EC 2.7.7.41
   CTP + proton + 1,2-ditetradecanoyl-sn-glycerol 3-phosphate -> CDP-1,2-ditetradecanoylglycerol + Diphosphate  (cytosol)
   Genes: BQ2674_RS03100

3. Phosphatidylserine syntase (n-C14:0), EC 2.7.8.8
   CDP-1,2-ditetradecanoylglycerol + L-serine -> CMP + proton + phosphatidylserine (ditetradecanoyl, n-C14:0)  (cytosol)
   Genes: BQ2674_RS00090

4. Phosphatidylserine decarboxylase (n-C14:0), EC 4.1.1.65
   proton + phosphatidylserine (ditetradecanoyl, n-C14:0) -> Carbon dioxide + phosphatidylethanolamine (ditetradecanoyl, n-C14:0)  (cytosol)
   Genes: BQ2674_RS00095

5. 1-octadec-7-enoyl-sn-glycerol 3-phosphate O-acyltransferase (n-C18:1), EC 2.3.1.51
   1-octadec-11-enoyl-sn-glycerol 3-phosphate + cis-octadec-11-enoyl-[acyl-carrier protein] (n-C18:1) -> acyl carrier protein + 1,2-dioctadec-11-enoyl-sn-glycerol 3-phosphate  (cytosol)
   Genes: BQ2674_RS01725

6. CDP-diacylglycerol synthetase (n-C18:1), EC 2.7.7.41
   CTP + proton + 1,2-dioctadec-11-enoyl-sn-glycerol 3-phosphate -> CDP-1,2-dioctadec-11-enoylglycerol + Diphosphate  (cytosol)
   Genes: BQ2674_RS03100

7. Phosphatidylserine syntase (n-C18:1), EC 2.7.8.8
   CDP-1,2-dioctadec-11-enoylglycerol + L-serine -> CMP + proton + phosphatidylserine (dioctadec-11-enoyl, n-C18:1)  (cytosol)
   Genes: BQ2674_RS00090

8. Phosphatidylserine decarboxylase (n-C18:1), EC 4.1.1.65
   proton + phosphatidylserine (dioctadec-11-enoyl, n-C18:1) -> Carbon dioxide + phosphatidylethanolamine (dioctadec-11-enoyl, n-C18:1)  (cytosol)
   Genes: BQ2674_RS00095

9. stearoyl-cardiolipin synthase, EC 2.7.8.-
   2 Phosphatidylglycerol (dioctadecanoyl, n-C18:0) <-> cardiolipin (tetraoctadecanoyl, n-C18:0) + Glycerol  (cytosol)

10. diacylglycerol kinase (n-C18:0), EC 2.7.1.107
   1,2-Diacyl-sn-glycerol (dioctadecanoyl, n-C18:0) + ATP -> ADP + proton + 1,2-dioctadecanoyl-sn-glycerol 3-phosphate  (cytosol)

11. cardiolipin hydrolase periplasm n C18 0
   proton + 1,2-dioctadecanoyl-sn-glycerol 3-phosphate + Phosphatidylglycerol (dioctadecanoyl, n-C18:0) -> cardiolipin (tetraoctadecanoyl, n-C18:0) + Water  (cytosol)

12. CDP-diacylglycerol synthetase (n-C18:0), EC 2.7.7.41
   CTP + proton + 1,2-dioctadecanoyl-sn-glycerol 3-phosphate -> CDP-1,2-dioctadecanoylglycerol + Diphosphate  (cytosol)
   Genes: BQ2674_RS03100

13. Phosphatidylserine syntase (n-C18:0), EC 2.7.8.8
   CDP-1,2-dioctadecanoylglycerol + L-serine -> CMP + proton + phosphatidylserine (dioctadecanoyl, n-C18:0)  (cytosol)
   Genes: BQ2674_RS00090

14. Phosphatidylserine decarboxylase (n-C18:0), EC 4.1.1.65
   proton + phosphatidylserine (dioctadecanoyl, n-C18:0) -> Carbon dioxide + phosphatidylethanolamine (dioctadecanoyl, n-C18:0)  (cytosol)
   Genes: BQ2674_RS00095

15. CDP-diacylglycerol synthetase (n-C12:0), EC 2.7.7.41
   CTP + proton + 1,2-didodecanoyl-sn-glycerol 3-phosphate -> CDP-1,2-didodecanoylglycerol + Diphosphate  (cytosol)
   Genes: BQ2674_RS03100

16. Phosphatidylserine syntase (n-C12:0), EC 2.7.8.8
   CDP-1,2-didodecanoylglycerol + L-serine -> CMP + proton + phosphatidylserine (didodecanoyl, n-C12:0)  (cytosol)
   Genes: BQ2674_RS00090

17. Phosphatidylserine decarboxylase (n-C12:0), EC 4.1.1.65
   proton + phosphatidylserine (didodecanoyl, n-C12:0) -> Carbon dioxide + phosphatidylethanolamine (didodecanoyl, n-C12:0)  (cytosol)
   Genes: BQ2674_RS00095

18. CDP-diacylglycerol synthetase (n-C14:1), EC 2.7.7.41
   CTP + proton + 1,2-ditetradec-7-enoyl-sn-glycerol 3-phosphate -> CDP-1,2-ditetradec-7-enoylglycerol + Diphosphate  (cytosol)
   Genes: BQ2674_RS03100

19. Phosphatidylserine syntase (n-C14:1), EC 2.7.8.8
   CDP-1,2-ditetradec-7-enoylglycerol + L-serine -> CMP + proton + phosphatidylserine (ditetradec-7-enoyl, n-C14:1)  (cytosol)
   Genes: BQ2674_RS00090

20. Phosphatidylserine decarboxylase (n-C14:1), EC 4.1.1.65
   proton + phosphatidylserine (ditetradec-7-enoyl, n-C14:1) -> Carbon dioxide + phosphatidylethanolamine (ditetradec-7-enoyl, n-C14:1)  (cytosol)
   Genes: BQ2674_RS00095

21. CDP-diacylglycerol synthetase (n-C16:0), EC 2.7.7.41
   CTP + proton + 1,2-dihexadecanoyl-sn-glycerol 3-phosphate -> CDP-1,2-dihexadecanoylglycerol + Diphosphate  (cytosol)
   Genes: BQ2674_RS03100

22. Phosphatidylserine syntase (n-C16:0), EC 2.7.8.8
   CDP-1,2-dihexadecanoylglycerol + L-serine -> CMP + proton + phosphatidylserine (dihexadecanoyl, n-C16:0)  (cytosol)
   Genes: BQ2674_RS00090

23. Phosphatidylserine decarboxylase (n-C16:0), EC 4.1.1.65
   proton + phosphatidylserine (dihexadecanoyl, n-C16:0) -> Carbon dioxide + phosphatidylethanolamine (dihexadecanoyl, n-C16:0)  (cytosol)
   Genes: BQ2674_RS00095

24. CDP-diacylglycerol synthetase (n-C16:1), EC 2.7.7.41
   CTP + proton + 1,2-dihexadec-9-enoyl-sn-glycerol 3-phosphate -> CDP-1,2-dihexadec-9-enoylglycerol + Diphosphate  (cytosol)
   Genes: BQ2674_RS03100

25. Phosphatidylserine syntase (n-C16:1), EC 2.7.8.8
   CDP-1,2-dihexadec-9-enoylglycerol + L-serine -> CMP + proton + phosphatidylserine (dihexadec-9-enoyl, n-C16:1)  (cytosol)
   Genes: BQ2674_RS00090

26. Phosphatidylserine decarboxylase (n-C16:1), EC 4.1.1.65
   proton + phosphatidylserine (dihexadec-9-enoyl, n-C16:1) -> Carbon dioxide + phosphatidylethanolamine (dihexadec-9enoyl, n-C16:1)  (cytosol)
   Genes: BQ2674_RS00095

27. anteisopentadecanoyl-phosphatidate cytidylyltransferase, EC 2.7.7.41
   CTP + proton + 1,2-dianteisopentadecanoyl-sn-glycerol 3-phosphate (12-methyl-tetradecanoyl, anteiso-C15) -> CDP-1,2-dianteisopentadecanoylglycerol (12-methyl-tetradecanoyl, anteiso-C15) + Diphosphate  (cytosol)
   Genes: BQ2674_RS03100

28. anteisopentadecanoyl-CDPdiacylglycerol-serine O-phosphatidyltransferase, EC 2.7.8.8
   CDP-1,2-dianteisopentadecanoylglycerol (12-methyl-tetradecanoyl, anteiso-C15) + L-serine -> CMP + proton + Phosphatidylserine (12-methyl-tetradecanoyl, anteiso-C15)  (cytosol)
   Genes: BQ2674_RS00090

29. anteisopentadecanoyl-phosphatidylserine decarboxylase, EC 4.1.1.65
   proton + Phosphatidylserine (12-methyl-tetradecanoyl, anteiso-C15) -> Carbon dioxide + Phosphatidylethanolamine (12-methyl-tetradecanoyl, anteiso-C15)  (cytosol)
   Genes: BQ2674_RS00095

30. anteisoheptadecanoyl-phosphatidate cytidylyltransferase, EC 2.7.7.41
   CTP + proton + 1,2-dianteisoheptadecanoyl-sn-glycerol 3-phosphate (14-methyl-hexadecanoyl, anteiso-C17) -> CDP-1,2-dianteisoheptadecanoylglycerol (14-methyl-hexadecanoyl, anteiso-C17) + Diphosphate  (cytosol)
   Genes: BQ2674_RS03100

31. anteisoheptadecanoyl-CDPdiacylglycerol-serine O-phosphatidyltransferase, EC 2.7.8.8
   CDP-1,2-dianteisoheptadecanoylglycerol (14-methyl-hexadecanoyl, anteiso-C17) + L-serine -> CMP + proton + Phosphatidylserine (14-methyl-hexadecanoyl, anteiso-C17)  (cytosol)
   Genes: BQ2674_RS00090

32. anteisoheptadecanoyl-phosphatidylserine decarboxylase, EC 4.1.1.65
   proton + Phosphatidylserine (14-methyl-hexadecanoyl, anteiso-C17) -> Carbon dioxide + Phosphatidylethanolamine (14-methyl-hexadecanoyl, anteiso-C17)  (cytosol)
   Genes: BQ2674_RS00095

33. isotetradecanoyl-phosphatidate cytidylyltransferase, EC 2.7.7.41
   CTP + proton + 1,2-diisotetradecanoyl-sn-glycerol 3-phosphate (12-methyl-tridecanoyl, iso-C14) -> CDP-1,2-diisotetradecanoylglycerol (12-methyl-tridecanoyl, iso-C14) + Diphosphate  (cytosol)
   Genes: BQ2674_RS03100

34. isotetradecanoyl-CDPdiacylglycerol-serine O-phosphatidyltransferase, EC 2.7.8.8
   CDP-1,2-diisotetradecanoylglycerol (12-methyl-tridecanoyl, iso-C14) + L-serine -> CMP + proton + Phosphatidylserine (12-methyl-tridecanoyl, iso-C14)  (cytosol)
   Genes: BQ2674_RS00090

35. isotetradecanoyl-phosphatidylserine decarboxylase, EC 4.1.1.65
   proton + Phosphatidylserine (12-methyl-tridecanoyl, iso-C14) -> Carbon dioxide + Phosphatidylethanolamine (12-methyl-tridecanoyl, iso-C14)  (cytosol)
   Genes: BQ2674_RS00095

36. isopentadecanoyl-phosphatidate cytidylyltransferase, EC 2.7.7.41
   CTP + proton + 1,2-diisopentadecanoyl-sn-glycerol 3-phosphate (13-methyl-tetradecanoyl, iso-C15) -> CDP-1,2-diisopentadecanoylglycerol (13-methyl-tetradecanoyl, iso-C15) + Diphosphate  (cytosol)
   Genes: BQ2674_RS03100

37. isopentadecanoyl-CDPdiacylglycerol-serine O-phosphatidyltransferase, EC 2.7.8.8
   CDP-1,2-diisopentadecanoylglycerol (13-methyl-tetradecanoyl, iso-C15) + L-serine -> CMP + proton + Phosphatidylserine (13-methyl-tetradecanoyl, iso-C15)  (cytosol)
   Genes: BQ2674_RS00090

38. isopentadecanoyl-phosphatidylserine decarboxylase, EC 4.1.1.65
   proton + Phosphatidylserine (13-methyl-tetradecanoyl, iso-C15) -> Carbon dioxide + Phosphatidylethanolamine (13-methyl-tetradecanoyl, iso-C15)  (cytosol)
   Genes: BQ2674_RS00095

39. isohexadecanoyl-phosphatidate cytidylyltransferase, EC 2.7.7.41
   CTP + proton + 1,2-diisohexadecanoyl-sn-glycerol 3-phosphate (14-methyl-pentadecanoyl, iso-C16) -> CDP-1,2-diisohexadecanoylglycerol (14-methyl-pentadecanoyl, iso-C16) + Diphosphate  (cytosol)
   Genes: BQ2674_RS03100

40. isohexadecanoyl-CDPdiacylglycerol-serine O-phosphatidyltransferase, EC 2.7.8.8
   CDP-1,2-diisohexadecanoylglycerol (14-methyl-pentadecanoyl, iso-C16) + L-serine -> CMP + proton + Phosphatidylserine (14-methyl-pentadecanoyl, iso-C16)  (cytosol)
   Genes: BQ2674_RS00090

41. isohexadecanoyl-phosphatidylserine decarboxylase, EC 4.1.1.65
   proton + Phosphatidylserine (14-methyl-pentadecanoyl, iso-C16) -> Carbon dioxide + Phosphatidylethanolamine (14-methyl-pentadecanoyl, iso-C16)  (cytosol)
   Genes: BQ2674_RS00095

42. isoheptadecanoyl-phosphatidate cytidylyltransferase, EC 2.7.7.41
   CTP + proton + 1,2-diisoheptadecanoyl-sn-glycerol 3-phosphate (15-methyl-hexadecanoyl, iso-C17) -> CDP-1,2-diisoheptadecanoylglycerol (15-methyl-hexadecanoyl, iso-C17) + Diphosphate  (cytosol)
   Genes: BQ2674_RS03100

43. isoheptadecanoyl-CDPdiacylglycerol-serine O-phosphatidyltransferase, EC 2.7.8.8
   CDP-1,2-diisoheptadecanoylglycerol (15-methyl-hexadecanoyl, iso-C17) + L-serine -> CMP + proton + Phosphatidylserine (15-methyl-hexadecanoyl, iso-C17)  (cytosol)
   Genes: BQ2674_RS00090

44. isoheptadecanoyl-phosphatidylserine decarboxylase, EC 4.1.1.65
   proton + Phosphatidylserine (15-methyl-hexadecanoyl, iso-C17) -> Carbon dioxide + Phosphatidylethanolamine (15-methyl-hexadecanoyl, iso-C17)  (cytosol)
   Genes: BQ2674_RS00095

45. glycerol-3-phosphate acyltransferase (C12:0), EC 2.3.1.15
   Dodecanoyl-ACP (n-C12:0ACP) + Glycerol 3-phosphate -> 1-acyl-sn-glycerol 3-phosphate(2-) + acyl carrier protein  (cytosol)
   Genes: BQ2674_RS01145

46. glycerol-3-phosphate acyltransferase (C14:1), EC 2.3.1.15
   Glycerol 3-phosphate + cis-tetradec-7-enoyl-[acyl-carrier protein] (n-C14:1) -> 1-tetradec-7-enoyl-sn-glycerol 3-phosphate + acyl carrier protein  (cytosol)
   Genes: BQ2674_RS01145

47. glycerol-3-phosphate acyltransferase (C16:0), EC 2.3.1.15
   Glycerol 3-phosphate + Palmitoyl-ACP (n-C16:0ACP) -> 1-hexadecanoyl-sn-glycerol 3-phosphate + acyl carrier protein  (cytosol)
   Genes: BQ2674_RS01145

48. glycerol-3-phosphate cytidylyltransferase, EC 2.7.7.39
   CTP + Glycerol 3-phosphate + proton -> CDPglycerol + Diphosphate  (cytosol)

49. Glycerol-3-Phosphate Dehydrogenase (NAD), EC 1.1.1.94
   Glycerol 3-phosphate + Nicotinamide adenine dinucleotide <-> Dihydroxyacetone phosphate + proton + Nicotinamide adenine dinucleotide - reduced  (cytosol)
   Genes: BQ2674_RS07145

50. glycerol-3-phosphate dehydrogenase (NADP), EC 1.1.1.94
   Glycerol 3-phosphate + Nicotinamide adenine dinucleotide phosphate -> Dihydroxyacetone phosphate + proton + Nicotinamide adenine dinucleotide phosphate - reduced  (cytosol)
   Genes: BQ2674_RS07145

51. Malonyl-ACP synthase
   Acetoacetyl-ACP + Carbon dioxide + Coenzyme A -> Acetyl-CoA + proton + Malonyl-[acyl-carrier protein]  (cytosol)
   Genes: BQ2674_RS01130

Genes: BQ2674_RS01725, BQ2674_RS03100, BQ2674_RS01145, BQ2674_RS07145, BQ2674_RS01130, BQ2674_RS00095, BQ2674_RS00090

Subsystem: Glycerophospholipid metabolism